Starch and sucrose metabolism in Methylovorus sp. (strain MP688)
Subsystem of Path2Models BMID000000141357, a genome-scale metabolic model of Methylovorus sp. (strain MP688). It holds 21 reactions and 27 genes.
The model assigns no subsystems; reactions are grouped by the KEGG pathway of their KEGG reaction, so a group may be only a fragment of its pathway. Arrows are two-way because the pipeline did not curate directions.

- H(+) + sucrose 6(F)-phosphate(2-) + UDP <-> UDP-D-glucose(2-) + beta-D-fructofuranose 6-phosphate(2-) in the intracellular. UDP-glucose:D-fructose-6-phosphate 2-alpha-D-glucosyltransferase (EC 2.4.1.14), encoded by MPQ_2706 or MetaCyc_GHJT_2706_MONOMER.
- beta-D-fructofuranose 6-phosphate(2-) <-> alpha-D-glucose 6-phosphate(2-) in the intracellular. alpha-D-Glucose 6-phosphate ketol-isomerase (EC 5.3.1.9), encoded by MPQ_1344 or MetaCyc_GHJT_1344_MONOMER.
- alpha-D-glucose 6-phosphate(2-) <-> alpha-D-glucose 1-phosphate(2-) in the intracellular. alpha-D-Glucose 1-phosphate 1,6-phosphomutase (EC 5.4.2.10, 5.4.2.2, 5.4.2.5, 5.4.2.6, 5.4.2.8), encoded by MPQ_0865 or MPQ_0867 or MetaCyc_GHJT_865_MONOMER or MetaCyc_GHJT_867_MONOMER.
- H(+) + diphosphate(3-) + UDP-D-glucose(2-) <-> H(+) + UTP (3-) + alpha-D-glucose 1-phosphate(2-) in the intracellular. UTP:alpha-D-glucose-1-phosphate uridylyltransferase (EC 2.7.7.9), encoded by MPQ_1824 or MetaCyc_GHJT_1824_MONOMER.
- H(+) + ATP + alpha-D-glucose 1-phosphate(2-) <-> diphosphate(3-) + ADP-D-glucose in the intracellular. ATP:alpha-D-glucose-1-phosphate adenylyltransferase (EC 2.7.7.27), encoded by MPQ_1346 or MetaCyc_GHJT_1346_MONOMER.
- linear maltodextrin + ADP <-> ADP-D-glucose + linear maltodextrin in the intracellular. ADP-glucose:1,4-alpha-D-glucan 4-alpha-D-glucosyltransferase (EC 2.4.1.21), encoded by MPQ_1512.
- linear maltodextrin <-> starch in the intracellular. 1,4-alpha-D-Glucan:1,4-alpha-D-glucan 6-alpha-D-(1,4-alpha-D-glucano)-transferase (EC 2.4.1.18), encoded by MPQ_1345.
- starch <-> starch + H2O in the intracellular. 1,4-alpha-D-Glucan glucanohydrolase (EC 3.2.1.1), encoded by MPQ_2504.
- linear maltodextrin + alpha-D-glucose 1-phosphate(2-) <-> starch + phosphate in the intracellular. 1,4-alpha-D-Glucan:orthophosphate alpha-D-glucosyltransferase (EC 2.4.1.1), encoded by MPQ_1765.
- alpha,alpha-trehalose <-> starch in the intracellular. R09995, encoded by MPQ_0676 or MPQ_2505 or MPQ_2506.
- sucrose + linear maltodextrin <-> beta-D-fructofuranose + linear maltodextrin in the intracellular. Sucrose:1,4-alpha-D-glucan 4-alpha-D-glucosyltransferase (EC 2.4.1.4), encoded by MPQ_2707.
- linear maltodextrin + phosphate <-> alpha-maltose 1-phosphate + linear maltodextrin in the intracellular. alpha-maltose 1-phosphate:(1->4)-alpha-D-glucan 4-alpha-D-maltosyltransferase (EC 2.4.99.16), encoded by MPQ_2503.
- H(+) + ADP + beta-D-fructofuranose 6-phosphate(2-) <-> beta-D-fructofuranose + ATP in the intracellular. ATP:D-fructose 6-phosphotransferase (EC 2.7.1.1, 2.7.1.4), encoded by MPQ_2705.
- H(+) + alpha,alpha-trehalose + ADP <-> D-glucopyranose + ADP-D-glucose in the intracellular. ADP-glucose: D-glucose 1-alpha-D-glucosyltransferase (EC 2.4.1.245), encoded by MetaCyc_GHJT_2504_MONOMER.
- H(+) + alpha-D-glucose 6-phosphate(2-) + ADP <-> ATP + alpha-D-glucose in the intracellular. ATP:alpha-D-glucose 6-phosphotransferase (EC 2.7.1.1, 2.7.1.2), encoded by MPQ_1349.
- H2O + alpha-D-glucose 6-phosphate(2-) <-> phosphate + alpha-D-glucose in the intracellular. alpha-D-Glucose 6-phosphate phosphohydrolase (EC 3.1.3.9), encoded by MPQ_1349.
- H2O + UDP-D-glucose(2-) + 2 NAD(+) <-> 3 H(+) + 2 NADH(2-) + UDP-alpha-D-glucuronate(3-) in the intracellular. UDP-glucose:NAD+ 6-oxidoreductase (EC 1.1.1.22), encoded by MPQ_1725.
- UDP + Cellulose <-> UDP-D-glucose(2-) + Cellulose in the intracellular. UDP-glucose:glycogen 4-alpha-D-glucosyltransferase (EC 2.4.1.12), encoded by MPQ_0039.
- H2O + Cellulose <-> cellobiose + Cellulose in the intracellular. 1,4-(1,3;1,4)-beta-D-Glucan 4-glucanohydrolase (EC 3.2.1.4, 3.2.1.91), encoded by MPQ_0042.
- alpha,alpha-trehalose <-> maltose in the intracellular. Maltose alpha-D-glucosylmutase (EC 5.4.99.16, 5.4.99.6), encoded by MPQ_2504.
- beta-D-glucose 1-phosphate(2-) <-> beta-D-glucose 6-phosphate(2-) in the intracellular. beta-D-Glucose 1-phosphate 1,6-phosphomutase (EC 5.4.2.6), no gene assigned.